CMP-3-deoxy-D-manno-octulosonate biosynthesis in Mucilaginibacter auburnensis

Class: Nucleotide-sugar biosynthesis. Proteins placed by automatic annotation (unreviewed entries).

Sub-pathway: CMP-3-deoxy-D-manno-octulosonate from 3-deoxy-D-manno-octulosonate and CTP
Step 1 of 1: 3-deoxy-manno-octulosonate cytidylyltransferase (EC 2.7.7.38). Genes: kdsB (CLV57_2208, A0A2H9VL71)
  3-deoxy-alpha-D-manno-oct-2-ulosonate + CTP = CMP-3-deoxy-beta-D-manno-octulosonate + diphosphate [RHEA:23448]
